Organism: Heyndrickxia camelliae. Proteins placed by automatic annotation (unreviewed entries).

Sub-pathway: GMP from XMP (L-Gln route)
Step 1 of 1: GMP synthase (glutamine-hydrolyzing) (EC 6.3.5.2). Genes: guaA (CWO92_23770, A0A2N3LDB4)
  XMP + L-glutamine + ATP + H2O = GMP + L-glutamate + AMP + diphosphate + 2 H(+) [RHEA:11680]

Pathway: GMP biosynthesis (purine metabolism) in Heyndrickxia camelliae.
